Pathway: Bacterial secretion system - Corynebacterium matruchotii
KEGG pathway cmat03070
Organism: Corynebacterium matruchotii (Prokaryotes > Bacteria > Actinomycetota > Corynebacterium)
Derived from the reference map by orthology, which does not show that the pathway is active here.
Only part of this genome's gene assignments is listed here.
Class: Environmental Information Processing > Membrane transport

[Genes]
secA2 (HBA49_00075): accessory Sec system translocase SecA2 [K03070; EC 7.4.2.8]
secA (HBA49_10070): preprotein translocase subunit SecA [K03070; EC 7.4.2.8]
secD (HBA49_00955): preprotein translocase subunit SecD [K03072]
secE (HBA49_08545): preprotein translocase subunit SecE [K03073]
secF (HBA49_00950): preprotein translocase subunit SecF [K03074]
secG (HBA49_00635): preprotein translocase subunit SecG [K03075]
secY (HBA49_09255): preprotein translocase subunit SecY [K03076]
ffh (HBA49_01915): signal recognition particle protein [K03106; EC 3.6.5.4]
ftsY (HBA49_01935): fused signal recognition particle receptor [K03110]
tatA (HBA49_00265): sec-independent protein translocase protein TatA [K03116]
tatB (HBA49_11560): sec-independent protein translocase protein TatB [K03117]
yajC (HBA49_00960): preprotein translocase subunit YajC [K03210]
yidC (HBA49_06525): YidC/Oxa1 family membrane protein insertase [K03217]
yidC (HBA49_07075): YidC/Oxa1 family membrane protein insertase [K03217]
